# Citrobacter freundii MGH281

Carbohydrate-active enzymes of this genome, by CAZy family (locus or protein name [GenBank protein]).
Taxonomy ID: 546
Lineage: cellular organisms; Bacteria; Pseudomonadati; Pseudomonadota; Gammaproteobacteria; Enterobacterales; Enterobacteriaceae; Citrobacter; complex; Citrobacter freundii
Glycoside Hydrolases (GH) in 51 proteins; GlycosylTransferases (GT) in 47 proteins; Carbohydrate Esterases (CE) in 5 proteins; Carbohydrate-Binding Modules (CBM) in 8 proteins

GH1
  CXM81_00190 [QNM33935.1]
  CXM81_04580 (BglA) [QNM34755.1]
  CXM81_05615 [QNM34947.1]
  CXM81_07010 [QNM35198.1]
GH2
  CXM81_19530 [QNM32979.1]
  CXM81_03525 (EbgA) [QNM34556.1]
GH3
  CXM81_15340 (NagZ) [QNM32197.1]
  CXM81_08745 (BglX) [QNM35517.1]
GH4
  CXM81_22440 (MelA) [QNM33519.1]
  CXM81_14385 [QNM32026.1]
GH13
  CXM81_01095 (MalS) [QNM34102.1]
  CXM81_21760 (TreC) [QNM33396.1]
  CXM81_09980 (AmyA) [QNM35744.1]
  CXM81_12090 [QNM36135.1]
GH18
  CXM81_14600 [QNM32063.1]
GH19
  CXM81_16435 [QNM32401.1]
  CXM81_10210 [QNM35785.1]
GH23
  CXM81_21155 (SltY) [QNM33285.1]
  CXM81_04320 (MltC) [QNM34705.1]
  CXM81_00905 [QNM34069.1]
  CXM81_06680 (MltF) [QNM35134.1]
  CXM81_11320 (EmtA) [QNM35994.1]
GH23+CBM50+CBM50
  CXM81_19955 (MltD) [QNM33060.1]
GH24
  CXM81_10715 [QNM35881.1]
  CXM81_01335 (fragment) [QNM34148.1]
  CXM81_15075 [QNM32152.1]
GH31
  CXM81_00430 (YicI) [QNM33980.1]
  CXM81_21000 [QNM33255.1]
GH32
  CXM81_11450 [QNM36017.1]
GH37
  CXM81_01350 [QNM34150.1]
  CXM81_11365 [QNM36002.1]
GH43
  CXM81_20505 [QNM33158.1]
GH63
  CXM81_03505 (YgjK) [QNM34552.1]
GH65
  CXM81_12125 [QNM36142.1]
GH73
  CXM81_15655 (FlgJ) [QNM32256.1]
GH77
  CXM81_01960 (MalQ) [QNM34268.1]
GH102
  CXM81_05050 (MltA) [QNM34840.1]
GH103
  CXM81_05690 (MltB) [QNM34962.1]
GH105
  CXM81_10550 [QNM35849.1]
GH186
  CXM81_15815 (MdoG) [QNM36341.1]
  CXM81_12505 [QNM31681.1]
GHnc
  CXM81_09750 [QNM35704.1]
  CXM81_00095 [QNM33917.1]
  CXM81_01100 [QNM34103.1]
  CXM81_26635 [QNM36747.1]
  CXM81_25545 [QNM36437.1]
  CXM81_15570 (YceG) [QNM32239.1]
GT2
  CXM81_00645 [QNM34022.1]
  CXM81_09220 [QNM35608.1]
  CXM81_08200 (ArnC) [QNM35410.1]
  CXM81_16060 [QNM32330.1]
  CXM81_05980 [QNM35015.1]
  CXM81_01635 [QNM34206.1]
  CXM81_09130 (WcaE) [QNM35591.1]
  CXM81_09110 (WcaA) [QNM35587.1]
  CXM81_00610 [QNM34015.1]
  CXM81_04800 [QNM34795.1]
  CXM81_09230 [QNM35610.1]
  CXM81_15810 (MdoH) [QNM32284.1]
GT4
  CXM81_09185 (WcaL) [QNM35601.1]
  CXM81_09210 [QNM35606.1]
  CXM81_09155 (WcaI) [QNM35596.1]
  CXM81_09225 [QNM35609.1]
  CXM81_05990 [QNM35017.1]
  CXM81_00580 [QNM34009.1]
  CXM81_05985 [QNM35016.1]
GT5
  CXM81_01905 (GlgA) [QNM34257.1]
GT8
  CXM81_00590 [QNM34011.1]
  CXM81_00600 [QNM34013.1]
  CXM81_00595 [QNM34012.1]
GT9
  CXM81_00625 (RfaF) [QNM34018.1]
  CXM81_00620 (RfaC) [QNM34017.1]
  CXM81_00605 (RfaQ) [QNM34014.1]
GT19
  CXM81_20100 (LpxB) [QNM33083.1]
GT20
  CXM81_10460 (OtsA) [QNM35832.1]
GT26
  CXM81_24185 (RffM) [QNM33824.1]
GT28
  CXM81_20605 (MurG) [QNM33178.1]
GT30
  CXM81_00575 (WaaA) [QNM34008.1]
GT35
  CXM81_01955 (MalP) [QNM34267.1]
  CXM81_16920 (GlgP) [QNM32493.1]
  CXM81_01910 (GlgP) [QNM34258.1]
GT51
  CXM81_02905 (MtgA) [QNM34441.1]
  CXM81_02060 (MrcA) [QNM34287.1]
  CXM81_06890 (PbpC) [QNM35175.1]
  CXM81_20260 (MrcB) [QNM33113.1]
GT56
  CXM81_24195 [QNM33826.1]
GT73
  CXM81_14785 (WaaZ) [QNM32098.1]
GT83
  CXM81_08185 (ArnT) [QNM36254.1]
GT119
  CXM81_20610 (FtsW) [QNM33179.1]
  CXM81_18040 (MrdB) [QNM32698.1]
GT120
  CXM81_24190 (WzyE) [QNM33825.1]
GT121
  CXM81_00615 [QNM34016.1]
GTnc
  CXM81_10235 [QNM35790.1]
  CXM81_09120 (WcaC) [QNM35589.1]
CE4+GH153
  CXM81_04795 (PgaB) [QNM34794.1]
CE8
  CXM81_17330 [QNM32573.1]
CE9
  CXM81_03230 (NagA) [QNM34501.1]
  CXM81_17880 (NagA) [QNM32673.1]
CE11
  CXM81_20575 (LpxC) [QNM33172.1]
CBM34+GH13
  CXM81_19240 (MalZ) [QNM32928.1]
CBM48+GH13
  CXM81_01890 (GlgB) [QNM34254.1]
  CXM81_01895 (GlgX) [QNM34255.1]
CBM50
  CXM81_05320 (NlpD) [QNM34894.1]
  CXM81_05880 (LysM) [QNM34995.1]
  CXM81_04650 [QNM34768.1]
  CXM81_10950 (MepM) [QNM35926.1]